Pathway: Monobactam biosynthesis - Brucella ceti TE28753-12
KEGG pathway bcee00261
Organism: Brucella ceti TE28753-12 (Prokaryotes > Bacteria > Alphaproteobacteria > Brucella)
Genes are placed on KEGG's reference pathway by orthology. The organism may not use every step.
Only part of this genome's gene assignments is listed here.
Class: Metabolism > Biosynthesis of other secondary metabolites

Monobactams are beta-lactam antibiotics containing a monocyclic beta-lactam nucleus, which is structurally different from penicillin and cephalosporin core structures with another fused ring. This diagram shows biosynthesis of nocardicin A, a naturally occurring monobactam, via the pentapeptide formed by condensation of L-4-hydroxyphenylglycine (L-pHPG), L-arginine and L-serine. Other naturally occurring monobactams are also shown but the biosynthetic pathway is not yet fully characterized. Sulfazecin and other 3-aminomonobactamic acid derivatives are derived from serine or threonine, and tabtoxinine-beta-lactam is a phytotoxin. Aztreonam, a synthetic monobactam originally isolated as SQ 26,180 from Chromobacterium violaceum, is the first clinically used monobactam.

Reactions:
* L-Aspartate => 4-Phospho-L-aspartate. ATP + L-Aspartate <=> ADP + 4-Phospho-L-aspartate (R00480, EC 2.7.2.4). Catalysed by aspartate kinase: V568_100196.
* Sulfate => Adenylyl sulfate. ATP + Sulfate <=> Diphosphate + Adenylyl sulfate (R00529, EC 2.7.7.4). Catalysed by bifunctional enzyme CysN/CysC: V568_102001; sulfate adenylyltransferase subunit 2: V568_102002.
* Pyruvate + L-Aspartate 4-semialdehyde => (2S,4S)-4-Hydroxy-2,3,4,5-tetrahydrodipicolinate. L-Aspartate 4-semialdehyde + Pyruvate <=> (2S,4S)-4-Hydroxy-2,3,4,5-tetrahydrodipicolinate + H2O (R10147, EC 4.3.3.7). Catalysed by 4-hydroxy-tetrahydrodipicolinate synthase: dapA (V568_101483), V568_200965.
* (2S,4S)-4-Hydroxy-2,3,4,5-tetrahydrodipicolinate => 2,3,4,5-Tetrahydrodipicolinate. 2,3,4,5-Tetrahydrodipicolinate + NAD+ + H2O <=> (2S,4S)-4-Hydroxy-2,3,4,5-tetrahydrodipicolinate + NADH + H+ (R04198, EC 1.17.1.8). Catalysed by 4-hydroxy-tetrahydrodipicolinate reductase: V568_200274.
* (2S,4S)-4-Hydroxy-2,3,4,5-tetrahydrodipicolinate => 2,3,4,5-Tetrahydrodipicolinate. 2,3,4,5-Tetrahydrodipicolinate + NADP+ + H2O <=> (2S,4S)-4-Hydroxy-2,3,4,5-tetrahydrodipicolinate + NADPH + H+ (R04199, EC 1.17.1.8). Catalysed by 4-hydroxy-tetrahydrodipicolinate reductase: V568_200274.

Other genes on the map:
* V568_200456: aspartate-semialdehyde dehydrogenase [K00133; EC 1.2.1.11]
